Solute transport > carrier-mediated transport > DMT superfamily > NST-TPT group > nucleotide sugar transporter (UTR7)
Trochodendron aralioides, MapMan bin assignment (PLAZA 5.0)

Identifier: 24.2.1.1.8
Parent bin: Solute transport > carrier-mediated transport > DMT superfamily > NST-TPT group

Genes assigned to this bin (3):
- TAR625G1063
- TAR383G0135
- TAR636G0025
